Pathway: Quorum sensing - Pseudomonas triclosanedens
KEGG pathway ptrl02024
Organism: Pseudomonas triclosanedens (Prokaryotes > Bacteria > other Gammaproteobacteria > Pseudomonas)
Derived from the reference map by orthology, which does not show that the pathway is active here.
Only part of this genome's gene assignments is listed here.
Class: Cellular Processes > Cellular community - prokaryotes

Interactions and regulation (reference wiring, genes placed by orthology)
* Key: -> activation, -| inhibition, => induced expression, =| repressed expression, --- binding, -+- dissociation, ..> indirect effect, -/- lost interaction, ... state change.
* OU419_18190 [qseC]/OU419_24365 [qseC] -> OU419_24360 [qseB] (phosphorylation)

Genes
* ribA (OU419_03730): GTP cyclohydrolase II [K01497; EC 3.5.4.25]
* OU419_03560: 3-deoxy-7-phosphoheptulonate synthase [K01626; EC 2.5.1.54]
* OU419_11745: 3-deoxy-7-phosphoheptulonate synthase [K01626; EC 2.5.1.54]
* OU419_19020: 3-deoxy-7-phosphoheptulonate synthase class II [K01626; EC 2.5.1.54]
* trpE (OU419_02975): anthranilate synthase component I [K01657; EC 4.1.3.27]
* OU419_03105: aminodeoxychorismate/anthranilate synthase component II [K01658; EC 4.1.3.27]
* OU419_00240: AMP-binding protein [K01897; EC 6.2.1.3]
* fadD2 (OU419_08000): long-chain-fatty-acid--CoA ligase FadD2 [K01897; EC 6.2.1.3]
* fadD1 (OU419_08010): long-chain-fatty-acid--CoA ligase FadD1 [K01897; EC 6.2.1.3]
* OU419_10880: AMP-binding protein [K01897; EC 6.2.1.3]
* OU419_11135: AMP-binding protein [K01897; EC 6.2.1.3]
* OU419_14910: long-chain fatty acid--CoA ligase [K01897; EC 6.2.1.3]
* OU419_07865: ATP-binding cassette domain-containing protein [K01996]
* livM (OU419_25165): high-affinity branched-chain amino acid ABC transporter permease LivM [K01998]
* OU419_25175: branched-chain amino acid ABC transporter substrate-binding protein [K01999]
* OU419_21715: ABC transporter ATP-binding protein [K02052]
* OU419_15555: ABC transporter permease [K02053]
* OU419_05980: ABC transporter substrate-binding protein [K02055]
* secA (OU419_05800): preprotein translocase subunit SecA [K03070; EC 7.4.2.8]
* secB (OU419_26500): preprotein translocase subunit SecB [K03071]
* secE (OU419_03265): preprotein translocase subunit SecE [K03073]
* secG (OU419_24230): preprotein translocase subunit SecG [K03075]
* secY (OU419_03430): preprotein translocase subunit SecY [K03076]
* ffh (OU419_21855): signal recognition particle protein [K03106; EC 3.6.5.4]
* ftsY (OU419_02090): fused signal recognition particle receptor [K03110]
* yajC (OU419_22150): preprotein translocase subunit YajC [K03210]
* yidC (OU419_28840): YidC/Oxa1 family membrane protein insertase [K03217]
* hfq (OU419_25620): host factor-I protein [K03666]
* trbL (OU419_16205): type IV secretion system protein TrbL [K07344]
* OU419_18190: ATP-binding protein [K07645; EC 2.7.13.3]
* OU419_24365: ATP-binding protein [K07645; EC 2.7.13.3]
* OU419_24360: response regulator [K07666]
* zur (OU419_00930): Fur family transcriptional regulator, zinc uptake regulator [K09823]
* OU419_08790: DMT family transporter [K09936]
* ribD (OU419_03685): bifunctional diaminohydroxyphosphoribosylaminopyrimidine deaminase/5-amino-6-(5-phosphoribosylamino)uracil reductase RibD [K11752; EC 3.5.4.26, 1.1.1.193]
* OU419_02360: AdeC/AdeK/OprM family multidrug efflux complex outer membrane factor [K18139]
* OU419_11270: efflux transporter outer membrane subunit [K18139]
* OU419_22650: efflux transporter outer membrane subunit [K18139]
* OU419_26710: efflux transporter outer membrane subunit [K18139]
* trbB (OU419_16175): P-type conjugative transfer ATPase TrbB [K20527; EC 7.4.2.8]
* trbE (OU419_16190): conjugal transfer protein TrbE [K20530; EC 7.4.2.8]
* trbG (OU419_16215): type IV secretion system protein TrbG [K20532]
